Organism: Theobroma cacao
Source: PlantRegMap
Method: promoter scan with the factor's binding motif, no further support

Genes with the motif in their promoter (207):
Thecc1EG000080, Thecc1EG000100, Thecc1EG000391, Thecc1EG000450, Thecc1EG000634, Thecc1EG000776, Thecc1EG001018, Thecc1EG001039, Thecc1EG001237, Thecc1EG001297, Thecc1EG002061, Thecc1EG002430, Thecc1EG002510, Thecc1EG002608, Thecc1EG002783, Thecc1EG002878, Thecc1EG003024, Thecc1EG003115, Thecc1EG003245, Thecc1EG004481, Thecc1EG004708, Thecc1EG004840, Thecc1EG004859, Thecc1EG005386, Thecc1EG005431,
Thecc1EG005577, Thecc1EG005745, Thecc1EG006061, Thecc1EG006312, Thecc1EG006713, Thecc1EG006853, Thecc1EG006865, Thecc1EG006993, Thecc1EG007093, Thecc1EG007968, Thecc1EG008258, Thecc1EG008292, Thecc1EG008456, Thecc1EG008790, Thecc1EG008796, Thecc1EG008797, Thecc1EG008896, Thecc1EG009686, Thecc1EG010006, Thecc1EG010153, Thecc1EG010377, Thecc1EG010417, Thecc1EG010471, Thecc1EG010571, Thecc1EG010950,
Thecc1EG010980, Thecc1EG011036, Thecc1EG011083, Thecc1EG011830, Thecc1EG011981, Thecc1EG012649, Thecc1EG012972, Thecc1EG013067, Thecc1EG013083, Thecc1EG013162, Thecc1EG013376, Thecc1EG013635, Thecc1EG013663, Thecc1EG014448, Thecc1EG014489, Thecc1EG014674, Thecc1EG014869, Thecc1EG014875, Thecc1EG014997, Thecc1EG015522, Thecc1EG015919, Thecc1EG016035, Thecc1EG016348, Thecc1EG016572, Thecc1EG016783,
Thecc1EG016953, Thecc1EG016975, Thecc1EG017090, Thecc1EG017355, Thecc1EG017356, Thecc1EG017427, Thecc1EG017472, Thecc1EG018331, Thecc1EG018567, Thecc1EG018614, Thecc1EG018685, Thecc1EG018694, Thecc1EG019187, Thecc1EG019289, Thecc1EG019893, Thecc1EG019911, Thecc1EG019973, Thecc1EG020066, Thecc1EG020258, Thecc1EG020331, Thecc1EG020617, Thecc1EG020675, Thecc1EG021266, Thecc1EG021348, Thecc1EG021349,
Thecc1EG021554, Thecc1EG021586, Thecc1EG021587, Thecc1EG021808, Thecc1EG021981, Thecc1EG022659, Thecc1EG022696, Thecc1EG022738, Thecc1EG022820, Thecc1EG022977, Thecc1EG023404, Thecc1EG023487, Thecc1EG023518, Thecc1EG024111, Thecc1EG024279, Thecc1EG024472, Thecc1EG024873, Thecc1EG025058, Thecc1EG025379, Thecc1EG025420, Thecc1EG025718, Thecc1EG025799, Thecc1EG026209, Thecc1EG026210, Thecc1EG026643,
Thecc1EG026669, Thecc1EG027295, Thecc1EG027860, Thecc1EG028025, Thecc1EG028032, Thecc1EG028132, Thecc1EG028278, Thecc1EG028406, Thecc1EG028656, Thecc1EG028931, Thecc1EG029645, Thecc1EG029692, Thecc1EG029910, Thecc1EG030069, Thecc1EG030672, Thecc1EG030782, Thecc1EG031062, Thecc1EG031631, Thecc1EG031704, Thecc1EG031991, Thecc1EG031997, Thecc1EG032092, Thecc1EG032170, Thecc1EG032894, Thecc1EG033518,
Thecc1EG034089, Thecc1EG034202, Thecc1EG034203, Thecc1EG034568, Thecc1EG034615, Thecc1EG034673, Thecc1EG034793, Thecc1EG034807, Thecc1EG035184, Thecc1EG035474, Thecc1EG035792, Thecc1EG035997, Thecc1EG036784, Thecc1EG036978, Thecc1EG036986, Thecc1EG037126, Thecc1EG037160, Thecc1EG037429, Thecc1EG037607, Thecc1EG037740, Thecc1EG037743, Thecc1EG037774, Thecc1EG037798, Thecc1EG037859, Thecc1EG037942,
Thecc1EG038404, Thecc1EG038857, Thecc1EG039611, Thecc1EG040186, Thecc1EG040787, Thecc1EG040807, Thecc1EG041052, Thecc1EG041350, Thecc1EG041741, Thecc1EG041791, Thecc1EG041806, Thecc1EG041916, Thecc1EG042025, Thecc1EG042091, Thecc1EG042397, Thecc1EG042631, Thecc1EG042661, Thecc1EG042717, Thecc1EG043021, Thecc1EG043026, Thecc1EG043286, Thecc1EG043287, Thecc1EG043300, Thecc1EG043432, Thecc1EG043661,
Thecc1EG043740, Thecc1EG044177, Thecc1EG045214, Thecc1EG045435, Thecc1EG045583, Thecc1EG046080, Thecc1EG046231

Regulon: Thecc1EG041904 targets
